S-adenosyl-L-methionine biosynthesis in Pseudopedobacter saltans DSM 12145

Class: Amino-acid biosynthesis. Proteins placed by automatic annotation (unreviewed entries).

Sub-pathway: S-adenosyl-L-methionine from L-methionine
Step 1 of 1: methionine adenosyltransferase (EC 2.5.1.6). Genes: metK (Pedsa_2970, F0S9F6)
  L-methionine + ATP + H2O = S-adenosyl-L-methionine + phosphate + diphosphate [RHEA:21080]
